# Vesicle trafficking > endocytic trafficking > ubiquitylated cargo adaptation > cargo deubiquitination > deubiquitinase recruiting protein (BRO1)

Organism: Solanum tuberosum
Source: MapMan bin assignment (PLAZA 5.0)

Genes assigned to this bin (1):
- LOC102601117 (ALG-2 interacting protein X)

Identifier: 22.4.3.2.2
Parent bin: Vesicle trafficking > endocytic trafficking > ubiquitylated cargo adaptation > cargo deubiquitination
